Methylglyoxal degradation in Culex quinquefasciatus

Class: Secondary metabolite metabolism. Proteins placed by automatic annotation (unreviewed entries).

Other members. Genes: 6042622 (B0WSM6), 6054402 (B0XKZ8)
